Lipid metabolism > glycerolipid metabolism > phosphatidate biosynthesis
Spirodela polyrhiza, MapMan bin assignment (MapMan store resource 545)

Identifier: 5.2.1
Parent bin: Lipid metabolism > glycerolipid metabolism
Child terms with annotated genes: Lipid metabolism > glycerolipid metabolism > phosphatidate biosynthesis > plastidial phosphatidate biosynthesis (3); Lipid metabolism > glycerolipid metabolism > phosphatidate biosynthesis > endoplasmic reticulum phosphatidate biosynthesis (8); Lipid metabolism > glycerolipid metabolism > phosphatidate biosynthesis > mitochondrial lysophosphatidate biosynthesis (1); Lipid metabolism > glycerolipid metabolism > phosphatidate biosynthesis > diacylglycerol kinase (4); Lipid metabolism > glycerolipid metabolism > phosphatidate biosynthesis > lyso-glycerophospholipid acyltransferase (1)

Lipid metabolism > glycerolipid metabolism > phosphatidate biosynthesis > plastidial phosphatidate biosynthesis (3):
- spipo22g0024400
- spipo30g0006700
- spipo6g0030100

Lipid metabolism > glycerolipid metabolism > phosphatidate biosynthesis > endoplasmic reticulum phosphatidate biosynthesis (8):
spipo23g0014600, spipo6g0033300, spipo7g0013300, spipo7g0051900, spipo4g0068200, spipo23g0004300, spipo24g0001100, spipo3g0111400

Lipid metabolism > glycerolipid metabolism > phosphatidate biosynthesis > mitochondrial lysophosphatidate biosynthesis (1):
- spipo6g0017900

Lipid metabolism > glycerolipid metabolism > phosphatidate biosynthesis > diacylglycerol kinase (4):
spipo12g0052400, spipo2g0088100, spipo4g0083900, spipo7g0003000

Lipid metabolism > glycerolipid metabolism > phosphatidate biosynthesis > lyso-glycerophospholipid acyltransferase (1):
spipo5g0035000
